Clusters of the STRING functional association network
Organism: Rhodanobacter denitrificans

Mostly uncharacterized, incl. Lambda repressor-like, DNA-binding domain superfamily, and Homeobox-like domain superfamily: AGG89883.1, AGG89884.1, AGG89885.1, AGG89886.1, AGG89887.1, AGG89888.1, AGG89889.1, AGG89890.1, AGG89891.1, AGG89892.1, AGG89893.1, AGG89894.1, AGG89895.1, AGG89896.1, AGG89897.1, AGG89898.1, AGG89899.1, AGG89900.1, AGG89901.1, AGG89902.1, AGG89903.1, AGG89904.1, AGG89905.1, AGG89906.1, AGG89907.1, AGG89908.1, AGG89909.1, AGG89910.1, AGG89911.1, AGG89912.1, AGG89913.1, AGG89914.1, AGG89915.1, AGG89916.1, AGG89917.1, AGG89919.1, AGG89920.1, AGG89921.1, AGG89922.1, AGG89923.1, AGG89924.1, AGG89925.1, AGG89926.1, AGG89927.1, AGG89928.1, AGG89929.1, AGG89930.1
Mostly uncharacterized, incl. Lambda repressor-like, DNA-binding domain superfamily, and Homeobox-like domain superfamily: AGG89885.1, AGG89888.1, AGG89889.1, AGG89894.1, AGG89895.1, AGG89896.1, AGG89897.1, AGG89898.1, AGG89899.1, AGG89900.1, AGG89901.1, AGG89902.1, AGG89903.1, AGG89904.1, AGG89905.1, AGG89906.1, AGG89907.1, AGG89908.1, AGG89909.1, AGG89910.1, AGG89911.1, AGG89912.1, AGG89913.1, AGG89914.1, AGG89915.1, AGG89916.1, AGG89917.1, AGG89919.1, AGG89920.1, AGG89921.1, AGG89922.1, AGG89923.1, AGG89924.1, AGG89925.1, AGG89926.1, AGG89927.1, AGG89928.1, AGG89929.1, AGG89930.1
Mostly uncharacterized, incl. Lambda repressor-like, DNA-binding domain superfamily, and Homeobox-like domain superfamily: AGG89885.1, AGG89888.1, AGG89889.1, AGG89894.1, AGG89895.1, AGG89896.1, AGG89897.1, AGG89898.1, AGG89899.1, AGG89900.1, AGG89901.1, AGG89902.1, AGG89903.1, AGG89904.1, AGG89905.1, AGG89906.1, AGG89907.1, AGG89908.1, AGG89909.1, AGG89910.1, AGG89911.1, AGG89912.1, AGG89913.1, AGG89914.1, AGG89915.1, AGG89916.1, AGG89917.1, AGG89919.1, AGG89920.1, AGG89921.1, AGG89922.1, AGG89923.1, AGG89926.1
Mixed, incl. Lambda repressor-like, DNA-binding domain superfamily, and Protein processing: AGG89885.1, AGG89888.1, AGG89889.1, AGG89894.1, AGG89914.1, AGG89915.1, AGG89916.1, AGG89917.1, AGG89919.1, AGG89920.1, AGG89921.1, AGG89922.1, AGG89923.1, AGG89926.1
Mixed, incl. Protein processing, and DNA-binding transcription factor activity: AGG89914.1, AGG89915.1, AGG89916.1, AGG89917.1, AGG89919.1, AGG89920.1
Mostly uncharacterized, incl. Zinc-finger, and Homeobox-like domain superfamily: AGG89895.1, AGG89896.1, AGG89897.1, AGG89898.1, AGG89899.1, AGG89900.1, AGG89901.1, AGG89902.1, AGG89903.1, AGG89904.1, AGG89905.1, AGG89906.1
Uncharacterized: AGG89925.1, AGG89927.1, AGG89928.1, AGG89929.1, AGG89930.1
Mostly uncharacterized, incl. Cro/C1-type helix-turn-helix domain: AGG89883.1, AGG89884.1, AGG89886.1, AGG89887.1, AGG89890.1, AGG89891.1, AGG89892.1, AGG89893.1
Mixed, incl. Phage Tail Collar Domain, and Adenine modification methylase, M.EcoRV-type: AGG87399.1, AGG87400.1, AGG87401.1, AGG87402.1, AGG87403.1, AGG89437.1, AGG89439.1, AGG89440.1, AGG89441.1, AGG89932.1, AGG89933.1, AGG89934.1, AGG89935.1, AGG89936.1, AGG89937.1, AGG89938.1, AGG89939.1, AGG89940.1, AGG89941.1, AGG89942.1, AGG89943.1, AGG89944.1
Mostly uncharacterized, incl. Adenine modification methylase, M.EcoRV-type, and Amidase activity: AGG89437.1, AGG89439.1, AGG89440.1, AGG89441.1, AGG89932.1, AGG89933.1, AGG89934.1, AGG89935.1, AGG89936.1, AGG89937.1, AGG89938.1, AGG89939.1, AGG89940.1, AGG89941.1, AGG89942.1, AGG89943.1, AGG89944.1
Mixed, incl. Amidase activity, and Endonuclease activity: AGG89933.1, AGG89934.1, AGG89935.1, AGG89936.1, AGG89937.1, AGG89938.1, AGG89939.1, AGG89940.1, AGG89941.1, AGG89942.1
Mixed, incl. Amidase activity, and Endonuclease activity: AGG89933.1, AGG89936.1, AGG89937.1, AGG89940.1, AGG89942.1
Mixed, incl. Pseudouridine synthase, RsuA/RluB/E/F, and Chromosome partition: AGG87471.1, AGG88664.1, AGG88665.1, AGG88666.1, AGG88667.1, AGG88673.1, AGG88691.1, AGG88694.1, AGG88695.1, smc, der, AGG88902.1, AGG88903.1, rlmN, AGG88906.1, cmk, AGG90314.1
Adenine modification methylase, M.EcoRV-type, and Integrase, catalytic core: AGG89437.1, AGG89439.1, AGG89440.1, AGG89441.1, AGG89943.1
Phage Tail Collar Domain, and PKD/Chitinase domain: AGG87399.1, AGG87400.1, AGG87401.1, AGG87402.1, AGG87403.1
Mixed, incl. Chromosome partition, and Pseudouridine synthase, RsuA/RluB/E/F: AGG87471.1, AGG88664.1, AGG88665.1, AGG88666.1, AGG88667.1, AGG88673.1, smc, der, cmk, AGG90314.1
Mixed, incl. Cupredoxin-like domain, and Ferroxidase complex: AGG88892.1, AGG88893.1, AGG89654.1, AGG89655.1, AGG89659.1, AGG89661.1, AGG89662.1
Chromosome partition, and Arsenate reductase: AGG88664.1, AGG88665.1, AGG88666.1, AGG88667.1, smc
Mostly uncharacterized, incl. Energy transducer activity, and Protein of unknown function DUF488: AGG87291.1, AGG87292.1, AGG87293.1, AGG87294.1, AGG87295.1, AGG87296.1, AGG87297.1, AGG87298.1, AGG87299.1, AGG87300.1, AGG87301.1, AGG87303.1, AGG88909.1, AGG88910.1, AGG88911.1, AGG89148.1, AGG89149.1, AGG89150.1, AGG89151.1, AGG89152.1, AGG89153.1, AGG89154.1, AGG89155.1, AGG89156.1, AGG89157.1, AGG89967.1, AGG90602.1, AGG90605.1, AGG90606.1, AGG90607.1, AGG90918.1, AGG90920.1, AGG90968.1
Mixed, incl. Energy transducer activity, and Protein of unknown function DUF488: AGG87291.1, AGG87292.1, AGG87293.1, AGG87294.1, AGG87295.1, AGG87296.1, AGG87297.1, AGG87298.1, AGG87299.1, AGG87300.1, AGG87301.1, AGG87303.1, AGG88909.1, AGG88910.1, AGG88911.1, AGG89967.1, AGG90602.1, AGG90605.1, AGG90606.1, AGG90607.1, AGG90918.1, AGG90920.1, AGG90968.1
Mixed, incl. Energy transducer activity, and Histidine kinase: AGG87293.1, AGG87294.1, AGG87295.1, AGG87296.1, AGG87297.1, AGG87298.1, AGG87299.1, AGG87300.1, AGG87301.1, AGG87303.1
Mixed, incl. Histidine kinase, and Phospholipase/carboxylesterase/thioesterase: AGG87295.1, AGG87296.1, AGG87297.1, AGG87298.1, AGG87299.1
Mixed, incl. Negative regulation of molecular function, and Carbohydrate-binding-like fold: AGG88909.1, AGG88910.1, AGG88911.1, AGG90918.1, AGG90920.1
Mostly uncharacterized, incl. Pfam phage integrase family: AGG89150.1, AGG89151.1, AGG89152.1, AGG89153.1, AGG89154.1, AGG89155.1
Mixed, incl. Hly-III, and Cyclase activity: AGG87648.1, AGG87649.1, AGG90696.1, AGG90697.1, AGG90698.1
Mostly uncharacterized, incl. Cytochrome C, and Cyclic threonylcarbamoyladenosine biosynthetic process: AGG89740.1, AGG89741.1, AGG90227.1, AGG90228.1, AGG90229.1, AGG90271.1, AGG90272.1, AGG90273.1, AGG90274.1, AGG90521.1, AGG90522.1, AGG90523.1, AGG90524.1, AGG90525.1
Mixed, incl. Protein teg/CotR-like, and Helix_turn_helix, Lux Regulon: AGG90521.1, AGG90522.1, AGG90523.1, AGG90524.1, AGG90525.1
Mixed, incl. Cytochrome C, and Cyclic threonylcarbamoyladenosine biosynthetic process: AGG89740.1, AGG89741.1, AGG90271.1, AGG90272.1, AGG90273.1, AGG90274.1
Mixed, incl. SprT-like, and Proteolysis: AGG89001.1, AGG89002.1, AGG89003.1, AGG89004.1, AGG89005.1, AGG89006.1
Mostly uncharacterized, incl. Neurolysin/Thimet oligopeptidase, domain 2, and ATP-dependent helicase, C-terminal: AGG87620.1, AGG87621.1, AGG87622.1, AGG87623.1, AGG87624.1, AGG87625.1, AGG87626.1, AGG89091.1, AGG89092.1, AGG89093.1, AGG89094.1, AGG89095.1, AGG89096.1
Mixed, incl. Neurolysin/Thimet oligopeptidase, domain 2, and Alpha/beta hydrolase fold-1: AGG87620.1, AGG87621.1, AGG87622.1, AGG87623.1, AGG87624.1, AGG87625.1, AGG87626.1
Mostly uncharacterized, incl. ATP-dependent helicase, C-terminal: AGG89091.1, AGG89092.1, AGG89093.1, AGG89094.1, AGG89095.1, AGG89096.1
PepSY domain, and Peptidoglycan binding: AGG87507.1, AGG87509.1, AGG88837.1, AGG89318.1, AGG90164.1
Mostly uncharacterized, incl. Peptidase S49: AGG89028.1, AGG89029.1, AGG89030.1, AGG89031.1, AGG89032.1, AGG89033.1, AGG89034.1
Mixed, incl. Cyclic phosphodiesterase: AGG90945.1, AGG90946.1, AGG90947.1, AGG90948.1, AGG90949.1
Uncharacterized: AGG89014.1, AGG89015.1, AGG89016.1, AGG89017.1, AGG89018.1
Ribonuclease H superfamily, and Signal: AGG90109.1, AGG90110.1, AGG90111.1, AGG90112.1, AGG90113.1
Mixed, incl. Regulation of cell shape, and Cell division site: AGG87360.1, mpl, AGG87555.1, AGG87556.1, AGG87557.1, AGG87566.1, AGG87567.1, AGG87568.1, mrdA, mrdB, AGG87571.1, rlpA, AGG87573.1, AGG87574.1, AGG87772.1, mtgA, lgt, AGG88226.1, AGG88227.1, AGG88348.1, murJ, AGG88391.1, lspA, AGG88598.1, mltG, AGG88602.1, glmM, AGG89268.1, ftsB, murB, AGG89671.1, AGG90128.1, murA, AGG90237.1, ftsZ, ftsA, ftsQ, ddl, murC, murG, ftsW, mraY, murF, murE, ftsI, ftsL, rsmH, mraZ, AGG90381.1, AGG90409.1, AGG90590.1, AGG90595.1, ftsE, glmU, AGG90908.1
Mixed, incl. Regulation of cell shape, and Cell division site: AGG87360.1, AGG87566.1, AGG87567.1, AGG87568.1, mrdA, mrdB, AGG87571.1, rlpA, AGG87573.1, AGG87574.1, AGG87772.1, mtgA, lgt, AGG88226.1, AGG88227.1, AGG88348.1, murJ, AGG88391.1, lspA, glmM, AGG89268.1, ftsB, murB, AGG89671.1, AGG90128.1, murA, AGG90237.1, ftsZ, ftsA, ftsQ, ddl, murC, murG, ftsW, mraY, murF, murE, ftsI, ftsL, rsmH, mraZ, AGG90381.1, AGG90409.1, AGG90590.1, AGG90595.1, ftsE, glmU, AGG90908.1
Regulation of cell shape, and Cell division site: AGG87360.1, AGG87566.1, AGG87567.1, AGG87568.1, mrdA, mrdB, AGG87571.1, rlpA, AGG87573.1, AGG87574.1, AGG87772.1, mtgA, lgt, murJ, AGG88391.1, lspA, ftsB, AGG89671.1, AGG90237.1, ftsZ, ftsA, ftsQ, ddl, murC, murG, ftsW, mraY, murF, murE, ftsI, ftsL, rsmH, mraZ, AGG90409.1, AGG90590.1, AGG90595.1, ftsE, AGG90908.1
